Ubiquinone biosynthesis in Sulfitobacter brevis

Class: Cofactor biosynthesis. Proteins placed by automatic annotation (unreviewed entries).

Member: 4-hydroxybenzoate polyprenyltransferase (EC 2.5.1.39). Genes: ubiA (SAMN04488523_101362, A0A1I1TE98)
  all-trans-octaprenyl diphosphate + 4-hydroxybenzoate = 4-hydroxy-3-(all-trans-octaprenyl)benzoate + diphosphate [RHEA:27782]
Member: 2-methoxy-6-polyprenyl-1,4-benzoquinol methylase (EC 2.1.1.201); demethylmenaquinone methyltransferase (EC 2.1.1.163). Genes: ubiE (SAMN04488523_11031, A0A1I2D3S2)
  a 2-methoxy-6-(all-trans-polyprenyl)benzene-1,4-diol + S-adenosyl-L-methionine = a 5-methoxy-2-methyl-3-(all-trans-polyprenyl)benzene-1,4-diol + S-adenosyl-L-homocysteine + H(+) [RHEA:28286]
  a 2-demethylmenaquinol + S-adenosyl-L-methionine = a menaquinol + S-adenosyl-L-homocysteine + H(+) [RHEA:42640]
Member: 3-demethylubiquinol 3-O-methyltransferase (EC 2.1.1.64); 2-polyprenyl-6-hydroxyphenol methylase (EC 2.1.1.222). Genes: ubiG (SAMN04488523_105141, A0A1I1Y750)
  a 3-demethylubiquinol + S-adenosyl-L-methionine = a ubiquinol + S-adenosyl-L-homocysteine + H(+) [RHEA:44380]
  a 3-(all-trans-polyprenyl)benzene-1,2-diol + S-adenosyl-L-methionine = a 2-methoxy-6-(all-trans-polyprenyl)phenol + S-adenosyl-L-homocysteine + H(+) [RHEA:31411]
Other members. Genes: SAMN04488523_10388 (A0A1I1VQV8), SAMN04488523_10659 (A0A1I1Z745), SAMN04488523_11032 (A0A1I2D3W9)
